# Zg16b
Organism: Rattus norvegicus (translated from human by orthology)
Identifier: A0A0G2K7Y9

Regulation collected from pathway and interaction resources:
- A0A0G2JSI8 regulates transcription of Zg16b [HTRIdb; PMID 20610535]
- Gata2 (Endothelial transcription factor GATA-2) induces transcription of Zg16b [ORegAnno, DoRothEA confidence D; PMID 22951020]
- Binding partners, no direction known: A6J690 [HPRD, SPIKE; PMID 16713569]